Organism: Heliobacterium mobile. Proteins placed by automatic annotation (unreviewed entries).

Sub-pathway: XMP from xanthine
Step 1 of 1: xanthine phosphoribosyltransferase (EC 2.4.2.22). Genes: xpt (GJ688_07500, A0A6I3SJ64)
  XMP + diphosphate = xanthine + 5-phospho-alpha-D-ribose 1-diphosphate [RHEA:10800]

Pathway: XMP biosynthesis via salvage pathway (purine metabolism) in Heliobacterium mobile.
